A KEGG organism pathway
Organism: Triticum urartu (red wild einkorn wheat) (Eukaryotes > Plants > Monocots > Grass family)
Projected from a reference pathway through KEGG orthologs, so not all of it need apply to this organism.

## Genes
- 125510727: tubulin alpha [K07374]
- 125529152: tubulin alpha [K07374]
- 125536532: tubulin alpha [K07374]
- 125550491: tubulin alpha [K07374]
- 125552488: tubulin alpha [K07374]
- 125510798: tubulin beta [K07375]
- 125511527: tubulin beta [K07375]
- 125516174: tubulin beta [K07375]
- 125518317: tubulin beta [K07375]
- 125522562: tubulin beta [K07375]
- 125528350: tubulin beta [K07375]
- TUB6 (125545108): tubulin beta [K07375]
- 125550209: tubulin beta [K07375]
- 125550212: tubulin beta [K07375]
- 125550227: tubulin beta [K07375]
- 125514065: actin-2 [K10355]
- 125550412: actin-1-like [K10355]
- 125553040: actin-3 [K10355]
- 125507008: myosin-6-like [K10357]
- 125510595: myosin-12 [K10357]
- XI-I (125514900): protein OPAQUE1 [K10357]
- 125515441: myosin-6-like [K10357]
- 125526012: myosin-11-like [K10357]
- 125526536: LOW QUALITY PROTEIN: myosin-11-like [K10357]
- ATM2 (125536638): myosin-3-like [K10357]
- 125537112: uncharacterized protein LOC125537112 [K10357]
- 125544045: myosin-17-like isoform X1 [K10357]
- 125544390: myosin-17-like isoform X1 [K10357]
- CPA (125535711): F-actin-capping protein subunit alpha [K10364]
- LOC125550830 (125550830): tubulin gamma [K10389]
- 125543877: kinesin-like protein KIN-13A [K10393]
- LOC125507747 (125507747): kinesin family member 15 [K10400]
- POK2 (125507965): kinesin family member 15 [K10400]
- LOC125510627 (125510627): kinesin family member 15 [K10400]
- POK1 (125536056): kinesin family member 15 [K10400]
- LOC125537879 (125537879): kinesin family member 15 [K10400]
- LOC125521495 (125521495): kinesin family member 22 [K10403]
- LOC125535871 (125535871): kinesin family member 22 [K10403]
- 125509441: kinesin-like protein KIN-7I [K11498]
- 125509545: kinesin-like protein KIN-7K, chloroplastic [K11498]
- 125510190: kinesin-like protein KIN-7J [K11498]
- 125510195: kinesin-like protein KIN-7J [K11498]
- 125510656: kinesin-like protein KIN-7A [K11498]
- 125512581: kinesin-like protein KIN-7A [K11498]
- 125513902: kinesin-like protein KIN-7C isoform X1 [K11498]
- 125514668: kinesin-like protein KIN-7L [K11498]
- 125514846: kinesin-like protein KIN-7D, chloroplastic [K11498]
- 125518630: kinesin-like protein KIN-7H isoform X1 [K11498]
- 125521153: kinesin-like protein KIN-7D, chloroplastic isoform X1 [K11498]
- 125521202: kinesin-like protein KIN-7D, chloroplastic isoform X1 [K11498]
- 125538320: kinesin-like protein KIN-7E, chloroplastic isoform X1 [K11498]
- 125539207: kinesin-like protein KIN-7F isoform X1 [K11498]
- LOC125531906 (125531906): kinesin family member 19 [K26157]
- LOC125544193 (125544193): kinesin family member 19 [K26157]

The pathway described above: Motor proteins - Triticum urartu (red wild einkorn wheat)
KEGG pathway tua04814
Class: Cellular Processes > Cell motility
